XMP biosynthesis via de novo pathway in Bartonella tribocorum CIP 105476

Class: Purine metabolism. Proteins placed by automatic annotation (unreviewed entries).

Sub-pathway: XMP from IMP
Step 1 of 1: IMP dehydrogenase (EC 1.1.1.205). Genes: guaB (BT_0199, A9IMH4)
  IMP + NAD(+) + H2O = XMP + NADH + H(+) [RHEA:11708]
